One subsystem of EMBL GEMs Prevotella corporis DSM 18810 JCM 8529, a genome-scale metabolic model of Prevotella corporis DSM 18810 JCM 8529: 3 reactions and 1 gene.
The model file names no subsystems; reactions are grouped by the subsystem or pathway that their identifiers have in BiGG, VMH, KEGG or MetaCyc, so a group may be only a fragment of its pathway.

- Acetyl-CoA + Decanoyl CoA <-> 3-Oxododecanoyl-CoA + CoA in the cytosol. Acetyl CoA C acyltransferase  decanoyl CoA (EC 2.3.1.16), no gene assigned.
- O2 + 2 2-Methylbutanoyl-CoA -> 2 H2O + 2 Trans-2-Methylbut-2-enoyl-CoA in the cytosol. Acyl CoA dehydrogenase  2 methylbutnoyl CoA (EC 1.3.99.2), no gene assigned.
- NAD+ + Decanoyl CoA <-> Trans-Dec-2-enoyl-CoA + H+ + NADH in the cytosol. Acyl CoA dehydrogenase  decanoyl CoA (EC 1.1.1, 1.3.99.3), encoded by H515_RS0100610 [WP_028901437_1].

Subsystem: Lipids